(R)-pantothenate biosynthesis in Flavobacterium hydrocarbonoxydans

Class: Cofactor biosynthesis. Proteins placed by automatic annotation (unreviewed entries).

Sub-pathway: (R)-pantoate from 3-methyl-2-oxobutanoate
Step 1 of 2: 3-methyl-2-oxobutanoate hydroxymethyltransferase (EC 2.1.2.11). Genes: panB (GON26_17620, A0A6I4NYY3)
  (6R)-5,10-methylene-5,6,7,8-tetrahydrofolate + 3-methyl-2-oxobutanoate + H2O = 2-dehydropantoate + (6S)-5,6,7,8-tetrahydrofolate [RHEA:11824]

Sub-pathway: beta-alanine from L-aspartate
Step 1 of 1: aspartate 1-decarboxylase (EC 4.1.1.11). Genes: panD (GON26_04665, A0A6I4NHJ7)
  L-aspartate + H(+) = beta-alanine + CO2 [RHEA:19497]

Sub-pathway: (R)-pantothenate from (R)-pantoate and beta-alanine
Step 1 of 1: pantoate--beta-alanine ligase (AMP-forming) (EC 6.3.2.1). Genes: panC (GON26_04660, A0A6I4NGF2)
  (R)-pantoate + beta-alanine + ATP = (R)-pantothenate + AMP + diphosphate + H(+) [RHEA:10912]
